Organism: Leptolyngbya iicbica LK. Proteins placed by automatic annotation (unreviewed entries).

Member: preQ1 synthase (EC 1.7.1.13). Genes: queF (DYY88_23825, A0A4Q7DZI8)
  7-aminomethyl-7-carbaguanine + 2 NADP(+) = 7-cyano-7-carbaguanine + 2 NADPH + 3 H(+) [RHEA:13409]
Member: tRNA-guanosine(34) preQ1 transglycosylase (EC 2.4.2.29). Genes: tgt (DYY88_18170, A0A4Q7E2E2)
  7-aminomethyl-7-carbaguanine + guanosine(34) in tRNA = 7-aminomethyl-7-carbaguanosine(34) in tRNA + guanine [RHEA:24104]
Member: S-adenosylmethionine:tRNA ribosyltransferase-isomerase (EC 2.4.99.17). Genes: queA (DYY88_23800, A0A4Q7E0M0)
  7-aminomethyl-7-carbaguanosine(34) in tRNA + S-adenosyl-L-methionine = epoxyqueuosine(34) in tRNA + adenine + L-methionine + 2 H(+) [RHEA:32155]
Member: epoxyqueuosine reductase (EC 1.17.99.6). Genes: queG (DYY88_17615, A0A4Q7E4P6)
  epoxyqueuosine(34) in tRNA + AH2 = queuosine(34) in tRNA + A + H2O [RHEA:32159]

Pathway: tRNA-queuosine biosynthesis (trna modification) in Leptolyngbya iicbica LK.
